# Cell cycle organisation > cell cycle control > cyclin-dependent regulation > cyclin-dependent protein kinase complex > catalytic component CDKF

Organism: Brassica napus
Source: MapMan bin assignment (PLAZA 5.0)

Genes assigned to this bin (2):
- A01p08990
- C01p10530

Identifier: 13.1.1.2.6
Parent bin: Cell cycle organisation > cell cycle control > cyclin-dependent regulation > cyclin-dependent protein kinase complex
